Peptidoglycan biosynthesis in Thermococcus litoralis DSM 5473
Subsystem of KBase model GCF_000246985.2, a genome-scale metabolic model of Thermococcus litoralis DSM 5473. It holds 6 reactions and 3 genes.
The model file names no subsystems; reactions are grouped by the subsystem or pathway that their identifiers have in BiGG, VMH, KEGG or MetaCyc, so a group may be only a fragment of its pathway.

reaction | equation | compartment | EC | gene rule | PMID
Undecaprenyl-diphospho-N-acetylmuramoyl-(N-acetylglucosamine)-L-alanyl-gamma-D-glutamyl-L-lysyl-D-alanyl-D-alanine:ammonia ligase (ADP-forming) | ATP + NH3 + Undecaprenyl-diphospho-N-acetylmuramoyl-(N-acetylglucosamine)-L-alanyl-gamma-D-glutamyl-L-lysyl-D-alanyl-D-alanine => ADP + Phosphate + H+ + Undecaprenyl-diphospho-N-acetylmuramoyl-(N-acetylglucosamine)-L-alanyl-D-isoglutaminyl-L-lysyl-D-alanyl-D-alanine | cytosol | 6.3.5.- | glnA | -
Undecaprenyl-diphosphate phosphohydrolase | H2O + Bactoprenyl diphosphate => Phosphate + 2 H+ + Undecaprenylphosphate | cytosol | 3.6.1.27 | OCC_RS09850 | -
UDPMurAc(oyl-L-Ala-D-gamma-Glu-L-Lys-D-Ala-D-Ala):undecaprenyl-phosphate phospho-N-acetylmuramoyl-pentapeptide-transferase | Undecaprenylphosphate + UDPMurAc(oyl-L-Ala-D-gamma-Glu-L-Lys-D-Ala-D-Ala) <=> UMP + MurAc(oyl-L-Ala-D-gamma-Glu-L-Lys-D-Ala-D-Ala)-diphospho- undecaprenol | cytosol | 2.7.8.13 | OCC_RS00880 | -
UDP-N-acetylmuramoyl-L-alanyl-gamma-D-glutamyl-meso-2,6-diaminopimeloyl-D-alanyl-D-alanine:undecaprenyl-phosphate phospho-N-acetylmuramoyl-pentapeptide-transferase | Undecaprenylphosphate + UDP-N-acetylmuramoyl-L-alanyl-D-glutamyl-6-carboxy-L-lysyl-D-alanyl- D-alanine <=> UMP + Undecaprenyl-diphospho-N-acetylmuramoyl-L-alanyl-D-glutamyl-meso-2-6-diaminopimeloyl-D-alanyl-D-alanine | cytosol | 2.7.8.13 | OCC_RS00880 | -
UDP-N-acetyl-D-glucosamine:undecaprenyl-diphospho-N-acetylmuramoyl-L-alanyl-gamma-D-glutamyl-meso-2,6-diaminopimeloyl-D-alanyl-D-alanine 4-beta-N-acetylglucosaminlytransferase | UDP-N-acetylglucosamine + Undecaprenyl-diphospho-N-acetylmuramoyl-L-alanyl-D-glutamyl-meso-2-6-diaminopimeloyl-D-alanyl-D-alanine => UDP + Undecaprenyl-diphospho-N-acetylmuramoyl--N-acetylglucosamine-L-ala-D-glu-meso-2-6-diaminopimeloyl-D-ala-D-ala | cytosol | 2.4.1.227 | - | -
Undecaprenyl-diphospho-N-acetylmuramoyl-(N-acetylglucosamine)- | ATP + NH3 + Undecaprenyl-diphospho-N-acetylmuramoyl--N-acetylglucosamine-L-ala-D-glu-meso-2-6-diaminopimeloyl-D-ala-D-ala => ADP + Phosphate + H+ + Undecaprenyl-diphospho-N-acetylmuramoyl-(N-acetylglucosamine)-L-alanyl-D-glutaminyl-meso-2,6-diaminopimeloyl-D-alanyl-D-alanine | cytosol | 6.3.1.2 | glnA | -